A KEGG organism pathway
Organism: Pygoscelis adeliae (Adelie penguin) (Eukaryotes > Animals > Birds > other Neoaves)
Genes are placed on KEGG's reference pathway by orthology. The organism may not use every step.
Only part of this genome's gene assignments is listed here.

[Genes]
  SKP1 (103915789): S-phase kinase-associated protein 1 [K03094]
  EP300 (103915110): histone acetyltransferase p300 [K04498; EC 2.3.1.48]
  CREBBP (103917529): CREB-binding protein [K04498; EC 2.3.1.48]
  TFDP1 (103918854): transcription factor Dp-1 isoform X1 [K04683]
  HDAC2 (103918368): histone deacetylase 2 [K06067; EC 3.5.1.98]
  HDAC1 (103923746): histone deacetylase 1 [K06067; EC 3.5.1.98]
  UBE2D1 (103918457): ubiquitin-conjugating enzyme E2 D1 isoform X1 [K06689; EC 2.3.2.23]
  UBE2D3 (103919522): ubiquitin-conjugating enzyme E2 D3 isoform X1 [K06689; EC 2.3.2.23]
  103921593: LOW QUALITY PROTEIN: ubiquitin-conjugating enzyme E2 D2-like [K06689; EC 2.3.2.23]
  BAP1 (103915082): ubiquitin carboxyl-terminal hydrolase BAP1 [K08588; EC 3.4.19.12]
  YY1 (103920691): transcriptional repressor protein YY1 [K09201]
  E2F6 (103924033): transcription factor E2F6 isoform X1 [K09390]
  FOXK1 (103913576): forkhead box protein K1 [K09404]
  FOXK2 (103919026): forkhead box protein K2 [K09404]
  OGT (103923339): UDP-N-acetylglucosamine--peptide N-acetylglucosaminyltransferase 110 kDa subunit isoform X1 [K09667; EC 2.4.1.255]
  KDM2B (103914528): lysine-specific demethylase 2B [K10276; EC 1.14.11.27]
  KDM2A (103925836): lysine-specific demethylase 2A [K10276; EC 1.14.11.27]
  RNF2 (103917500): E3 ubiquitin-protein ligase RING2 [K10695; EC 2.3.2.27]
  RBBP4 (103923740): histone-binding protein RBBP4 [K10752]
  EZH2 (103916088): histone-lysine N-methyltransferase EZH2 [K11430; EC 2.1.1.356]
  CBX4 (103917446): E3 SUMO-protein ligase CBX4 [K11452; EC 2.3.2.-]
  CBX7 (103915648): chromobox protein 7 [K11454]
  CBX8 (103917447): chromobox protein 8 [K11455]
  PHC1 (103922186): polyhomeotic-like protein 1 [K11456]
  PHC3 (103924957): polyhomeotic-like protein 3 [K11458]
  BMI1 (103922422): polycomb group RING finger protein 4 [K11459]
  SCMH1 (103915416): polycomb protein SCMH1 [K11461]
  EED (103916486): polycomb protein EED [K11462]
  SUZ12 (103916663): polycomb protein SUZ12 [K11463]
  SCML2 (103918234): sex comb on midleg-like protein 2 [K11465]
  YAF2 (103919997): YY1-associated factor 2 [K11468]
  RYBP (103921107): RING1 and YY1-binding protein [K11469]
  PCGF6 (103920659): polycomb group RING finger protein 6 [K11470]
  ASXL1 (103912474): additional sex combs-like protein [K11471]
  ASXL3 (103923148): additional sex combs-like protein [K11471]
  ASXL2 (103923909): additional sex combs-like protein [K11471]
  JARID2 (103919043): protein Jumonji [K11478]
  MTF2 (103925116): metal-response element-binding transcription factor 2 [K11485]
  PHF19 (103915326): PHD finger protein 19 [K11486]
  PCGF3 (103923235): polycomb group RING finger protein 3 [K11488]
  PCGF5 (103913589): polycomb group RING finger protein 5 [K11489]
  CBX3 (103918413): chromobox protein 3 [K11586]
  RBBP7 (103918213): histone-binding protein RBBP7 [K11659]
  DCAF7 (103913881): DDB1- and CUL4-associated factor 7 [K11805]
  USP7 (103917559): ubiquitin carboxyl-terminal hydrolase 7 [K11838; EC 3.4.19.12]
  USP45 (103913633): ubiquitin carboxyl-terminal hydrolase 45 isoform X1 [K11844; EC 3.4.19.12]
  USP16 (103920141): ubiquitin carboxyl-terminal hydrolase 16 isoform X1 [K11844; EC 3.4.19.12]
  TEX10 (103917759): testis-expressed sequence 10 protein [K14827]
  WDR5 (103915262): COMPASS component SWD3 [K14963]
  EZH1 (103919098): LOW QUALITY PROTEIN: histone-lysine N-methyltransferase EZH1 [K17451; EC 2.1.1.356]
  AEBP2 (103924341): zinc finger protein AEBP2 isoform X1 [K17452]
  AUTS2 (103912870): autism susceptibility gene 2 protein [K23214]
  BCOR (103912615): bcl-6 corepressor [K23215]
  MBD5 (103912642): methyl-CpG-binding domain protein 5 [K23219]
  MGA (103912812): MAX gene-associated protein [K23399]
  BCORL1 (103923612): BCL-6 corepressor-like protein 1 [K26199]
  FBRSL1 (103926432): fibrosin-1-like protein [K26254]
  LCOR (103916278): ligand-dependent corepressor [K26260]
  103916322: ligand-dependent corepressor [K26260]
  SFMBT1 (103915062): scm-like with four MBT domains protein [K26269]
  SFMBT2 (103920827): scm-like with four MBT domains protein [K26269]

This pathway is Polycomb repressive complex - Pygoscelis adeliae (Adelie penguin).
KEGG pathway padl03083
Class: Genetic Information Processing > Chromosome
